A KEGG organism pathway
Organism: Halalkalibacter krulwichiae (Prokaryotes > Bacteria > Bacilli > Halalkalibacter)
Derived from the reference map by orthology, which does not show that the pathway is active here.

## Reaction sequence 1 (genes listed for only part of it)
1. Chorismate => 3-[(1-Carboxyvinyl)oxy]benzoate. Chorismate <=> 3-[(1-Carboxyvinyl)oxy]benzoate + H2O (R10666, EC 4.2.1.151). Catalysed by chorismate dehydratase: mqnA (BkAM31D_10975).
2. 3-[(1-Carboxyvinyl)oxy]benzoate => 6-Amino-6-deoxyfutalosine. S-Adenosyl-L-methionine + 3-[(1-Carboxyvinyl)oxy]benzoate + H2O <=> 6-Amino-6-deoxyfutalosine + L-Methionine + HCO3- (R10667, EC 2.5.1.120). Catalysed by aminodeoxyfutalosine synthase: mqnE_2 (BkAM31D_19845).
3. 6-Amino-6-deoxyfutalosine => Futalosine. Reaction R10695. No gene is listed for this step.
4. Futalosine => Dehypoxanthine futalosine. Futalosine + H2O <=> Dehypoxanthine futalosine + Hypoxanthine (R08587, EC 3.2.2.26). Catalysed by futalosine hydrolase: mqnB (BkAM31D_01800).
5. Dehypoxanthine futalosine => Cyclic dehypoxanthine futalosine. Dehypoxanthine futalosine + S-Adenosyl-L-methionine <=> Cyclic dehypoxanthine futalosine + 5'-Deoxyadenosine + L-Methionine (R08588, EC 1.21.98.1). Catalysed by cyclic dehypoxanthinyl futalosine synthase: mqnE_1 (BkAM31D_18575).
6. Cyclic dehypoxanthine futalosine => 1,4-Dihydroxy-6-naphthoate. Cyclic dehypoxanthine futalosine <=> 1,4-Dihydroxy-6-naphthoate + Glycerone (R08589, EC 4.1.99.29). Catalysed by 5,8-dihydroxy-2-naphthoate synthase: mqnD_2 (BkAM31D_01810).

## Further reactions
  4-Hydroxybenzoate + all-trans-Polyprenyl diphosphate => 4-Hydroxy-3-polyprenylbenzoate. all-trans-Polyprenyl diphosphate + 4-Hydroxybenzoate <=> 4-Hydroxy-3-polyprenylbenzoate + Diphosphate (R05000, EC 2.5.1.39). Catalysed by 4-hydroxybenzoate polyprenyltransferase: ubiA (BkAM31D_10965).
  2-Methoxy-6-all-trans-polyprenyl-1,4-benzoquinol => 5-Methoxy-2-methyl-3-(all-trans-polyprenyl)benzene-1,4-diol. S-Adenosyl-L-methionine + 2-Methoxy-6-all-trans-polyprenyl-1,4-benzoquinol <=> S-Adenosyl-L-homocysteine + 5-Methoxy-2-methyl-3-(all-trans-polyprenyl)benzene-1,4-diol (R09737, EC 2.1.1.201). Catalysed by demethylmenaquinone methyltransferase / 2-methoxy-6-polyprenyl-1,4-benzoquinol methylase: ubiE (BkAM31D_10960).
  Demethylmenaquinol => Menaquinol. Demethylmenaquinol + S-Adenosyl-L-methionine <=> Menaquinol + S-Adenosyl-L-homocysteine (R09736, EC 2.1.1.163). Catalysed by demethylmenaquinone methyltransferase / 2-methoxy-6-polyprenyl-1,4-benzoquinol methylase: ubiE.
  4-Hydroxy-3-polyprenylbenzoate => 2-Polyprenylphenol. 2-Polyprenylphenol + CO2 <=> 4-Hydroxy-3-polyprenylbenzoate (R04985, EC 4.1.1.98). Catalysed by 4-hydroxy-3-polyprenylbenzoate decarboxylase: BkAM31D_12245; flavin prenyltransferase: BkAM31D_10970.
  Phylloquinone => Phylloquinol. Phylloquinone + NADH + H+ <=> Phylloquinol + NAD+ (R03816, EC 1.6.5.2). Catalysed by NAD(P)H dehydrogenase (quinone): BkAM31D_08300, pnpB (BkAM31D_20425), BkAM31D_01075; NAD(P)H dehydrogenase (quinone): qorB (BkAM31D_08185).
  Menaquinone => Menaquinol. Menaquinone + H+ + NADH <=> Menaquinol + NAD+ (R02964, EC 1.6.5.2). Catalysed by NAD(P)H dehydrogenase (quinone): BkAM31D_08300, pnpB, BkAM31D_01075; NAD(P)H dehydrogenase (quinone): qorB.
  4-Hydroxybenzoyl-CoA => 4-Hydroxybenzoate. 4-Hydroxybenzoyl-CoA + H2O <=> 4-Hydroxybenzoate + CoA (R01301, EC 3.1.2.23). Catalysed by 4-hydroxybenzoyl-CoA thioesterase: BkAM31D_23375.
  2-Polyprenyl-6-methoxy-1,4-benzoquinone + S-Adenosyl-L-methionine <=> 2-Polyprenyl-3-methyl-6-methoxy-1,4-benzoquinone + S-Adenosyl-L-homocysteine (R08774). Catalysed by demethylmenaquinone methyltransferase / 2-methoxy-6-polyprenyl-1,4-benzoquinol methylase: ubiE.

This pathway is Ubiquinone and other terpenoid-quinone biosynthesis - Halalkalibacter krulwichiae.
KEGG pathway bkw00130
Class: Metabolism > Metabolism of cofactors and vitamins
